One subsystem of KBase model GCF_000517445.1, a genome-scale metabolic model of Thermococcus paralvinellae: 9 reactions and 6 genes.
The model file names no subsystems; reactions are grouped by the subsystem or pathway that their identifiers have in BiGG, VMH, KEGG or MetaCyc, so a group may be only a fragment of its pathway.

- H2O + Nicotinamide -> NH3 + Niacin in the cytosol. Nicotinamide amidohydrolase (EC 3.5.1.19, 3.5.1.4), encoded by TES1_RS08625.
- PPi + Nicotinate ribonucleotide <-> PRPP + Niacin in the cytosol. Nicotinate D-ribonucleotide:diphosphate phosphoribosyltransferase (EC 2.4.2.11), encoded by TES1_RS07095.
- H+ + PRPP + Quinolinate -> CO2 + PPi + Nicotinate ribonucleotide in the cytosol. Nicotinate-nucleotide:pyrophosphate phosphoribosyltransferase (carboxylating) (EC 2.4.2.19), no gene assigned.
- ATP + Nicotinate ribonucleotide -> PPi + Deamido-NAD in the cytosol. ATP:nicotinamide-nucleotide adenylyltransferase (EC 2.7.7.1, 2.7.7.18), no gene assigned.
- ATP + NH3 + Deamido-NAD -> NAD + PPi + AMP + 2 H+ in the cytosol. deamido-NAD+:ammonia ligase (AMP-forming) (EC 6.3.1.5, 6.3.5.1), encoded by TES1_RS00595 and TES1_RS08820.
- ATP + Nicotinamide ribonucleotide <-> NAD + PPi in the cytosol. ATP:nicotinamide-nucleotide adenylyltransferase (EC 2.7.7.1, 2.7.7.18), encoded by TES1_RS06675.
- ATP + NAD <-> NADP + ADP + H+ in the cytosol. ATP:NAD+ 2'-phosphotransferase (EC 2.7.1.23), encoded by TES1_RS09380.
- O2 + L-Aspartate -> H2O2 + H+ + Iminoaspartate in the cytosol. L-aspartate:oxygen oxidoreductase (EC 1.4.3.16), no gene assigned.
- Glycerone-phosphate + Iminoaspartate -> 2 H2O + Phosphate + Quinolinate in the cytosol. glycerone phosphate:iminosuccinate alkyltransferase (cyclizing) (EC 2.5.1.72), no gene assigned.

Subsystem: Nicotinate and nicotinamide metabolism